MapMan bin: Protein homeostasis > proteolysis > metallopeptidase activities > carboxypeptidase activities > M28-class carboxypeptidase
Species: Triticum turgidum
Database: MapMan bin assignment (PLAZA 5.0)
Identifier: 19.4.5.7.3
Parent bin: Protein homeostasis > proteolysis > metallopeptidase activities > carboxypeptidase activities

Genes assigned to this bin (18):
TRITD2Av1G113920, TRITD2Av1G225000, TRITD2Av1G288130, TRITD2Bv1G115110, TRITD2Bv1G187480, TRITD2Bv1G256910, TRITD3Av1G182540, TRITD3Av1G183180, TRITD3Av1G183240, TRITD3Bv1G118980, TRITD3Bv1G161400, TRITD3Bv1G164450, TRITD3Bv1G164510, TRITD5Av1G047020, TRITD5Av1G215880, TRITD5Bv1G207580, TRITD5Bv1G212650, TRITD6Bv1G136550
